Clusters of the STRING functional association network
Organism: Oryza punctata

Mixed, incl. Oil body-associated protein-like, and Late embryogenesis abundant (LEA) group 1: A0A0E0JIQ1, A0A0E0JMZ9, A0A0E0JNI6, A0A0E0KBJ4, A0A0E0KD45, A0A0E0KUI2, A0A0E0KV12, A0A0E0L1X3, A0A0E0L571, A0A0E0LX07, A0A0E0MHI9
Mixed, incl. Late embryogenesis abundant protein, and X-domain of DnaJ-containing: A0A0E0KD45, A0A0E0KV12, A0A0E0L1X3, A0A0E0L571, A0A0E0LX07
Mixed, incl. X-domain of DnaJ-containing, and Negative regulation of reactive oxygen species metabolic process: A0A0E0JLC9, A0A0E0JMY4, A0A0E0KGZ3, A0A0E0KJV6, A0A0E0L1J9, A0A0E0L591, A0A0E0LG67
Heparan-alpha-glucosaminide N-acetyltransferase, catalytic domain, and Alpha-N-acetylglucosaminidase: A0A0E0JT77, A0A0E0K0I9, A0A0E0KA02, A0A0E0KDW9, A0A0E0KQ62, A0A0E0KVL2, A0A0E0KW16, A0A0E0KYN7, A0A0E0L9A2, A0A0E0L9M7, A0A0E0LPI6, A0A0E0LRY8, A0A0E0MEA3, A0A0E0MG43
alpha-N-acetylglucosaminidase activity, and Heparan-alpha-glucosaminide N-acetyltransferase, catalytic domain: A0A0E0JT77, A0A0E0KDW9, A0A0E0KW16, A0A0E0KYN7, A0A0E0MEA3
Mixed, incl. Cytochrome b561 and DOMON domain-containing protein, and Blue (type 1) copper protein, binding site: A0A0E0KA02, A0A0E0KVL2, A0A0E0L9M7, A0A0E0LPI6, A0A0E0LRY8
Mixed, incl. Rescue of stalled ribosome, and Protein ufmylation: A0A0E0JGF0, A0A0E0JJ38, A0A0E0JK91, A0A0E0JK93, A0A0E0JK95, A0A0E0JK96, A0A0E0JPD1, A0A0E0JTY9, A0A0E0JUD0, A0A0E0JVI9, A0A0E0K2G4, A0A0E0K3Y1, A0A0E0K8G4, A0A0E0KA86, A0A0E0KA87, A0A0E0KQZ4, A0A0E0KTE0, A0A0E0KV03, A0A0E0KV05, A0A0E0KXT3, A0A0E0KZ18, A0A0E0LB25, A0A0E0LG38, A0A0E0LNK3, A0A0E0LNQ1, A0A0E0LSF0, A0A0E0LU19, A0A0E0LYP3, A0A0E0M158, A0A0E0M3D1, A0A0E0M6D4, A0A0E0MEI4, A0A0E0MEJ5, A0A0E0MEP1, A0A0E0MNM8
Rescue of stalled ribosome, and Protein ufmylation: A0A0E0JGF0, A0A0E0JK91, A0A0E0JK93, A0A0E0JK95, A0A0E0JK96, A0A0E0JTY9, A0A0E0JUD0, A0A0E0JVI9, A0A0E0K2G4, A0A0E0KA87, A0A0E0KV03, A0A0E0KV05, A0A0E0KXT3, A0A0E0LB25, A0A0E0LG38, A0A0E0LNK3, A0A0E0LNQ1, A0A0E0LSF0, A0A0E0LYP3, A0A0E0M158, A0A0E0M3D1, A0A0E0M6D4, A0A0E0MNM8
Rescue of stalled ribosome, and Protein strawberry notch: A0A0E0JGF0, A0A0E0JK91, A0A0E0JK93, A0A0E0JK95, A0A0E0JK96, A0A0E0JUD0, A0A0E0K2G4, A0A0E0KA87, A0A0E0KV03, A0A0E0LNK3, A0A0E0LNQ1, A0A0E0LYP3, A0A0E0M158, A0A0E0M3D1, A0A0E0MNM8
RQC complex, and E3 ubiquitin-protein ligase ZNF598/Hel2: A0A0E0JK93, A0A0E0JK96, A0A0E0JUD0, A0A0E0K2G4, A0A0E0KA87, A0A0E0LNQ1, A0A0E0LYP3, A0A0E0M158, A0A0E0M3D1, A0A0E0MNM8
RQC complex: A0A0E0JK96, A0A0E0JUD0, A0A0E0LYP3, A0A0E0M3D1, A0A0E0MNM8
Protein ufmylation: A0A0E0JTY9, A0A0E0KXT3, A0A0E0LB25, A0A0E0LG38, A0A0E0M6D4
Mixed, incl. Metabolite repair, and ApaG domain: A0A0E0JJ38, A0A0E0K3Y1, A0A0E0LU19, A0A0E0MEI4, A0A0E0MEP1
Protein phosphatase inhibitor activity, and Serine-threonine protein phosphatase, N-terminal: A0A0E0JXP3, A0A0E0KBS1, A0A0E0KGU1, A0A0E0KNR1, A0A0E0L0F7, A0A0E0L0P5, A0A0E0L1Y1, A0A0E0L2E0, A0A0E0L4D0, A0A0E0L8A1, A0A0E0LH61, A0A0E0LTT1, A0A0E0LVJ6, A0A0E0M729, A0A0E0M7B1, A0A0E0MPN7
Mixed, incl. Glutaredoxin, eukaryotic/virial, and Histone acetylation: A0A0E0KQT0, A0A0E0LCN4, A0A0E0LJ34, A0A0E0LY29, A0A0E0M697
Mixed, incl. Protein phosphatase type 1 complex, and Serine/threonine protein phosphatase, BSU1: A0A0E0JXP3, A0A0E0KGU1, A0A0E0KNR1, A0A0E0L0F7, A0A0E0L0P5, A0A0E0L4D0, A0A0E0L8A1, A0A0E0LTT1, A0A0E0M729, A0A0E0M7B1, A0A0E0MPN7
Mixed, incl. Bile acid:sodium symporter, and BLOC complex: A0A0E0JJG2, A0A0E0JLQ8, A0A0E0JWN0, A0A0E0JZT1, A0A0E0K0L8, A0A0E0K997, A0A0E0KKY7, A0A0E0KPN9, A0A0E0KUS5, A0A0E0L1J5, A0A0E0LJG6, A0A0E0LLK4, A0A0E0LR94, A0A0E0M3I8, A0A0E0M4S3, A0A0E0MIU8, A0A0E0MK62, A0A0E0MMZ0
Bile acid:sodium symporter, and BLOC complex: A0A0E0JLQ8, A0A0E0JWN0, A0A0E0JZT1, A0A0E0K0L8, A0A0E0K997, A0A0E0KPN9, A0A0E0LR94, A0A0E0M3I8, A0A0E0M4S3, A0A0E0MIU8, A0A0E0MK62
Sodium Bile acid symporter family: A0A0E0JLQ8, A0A0E0K0L8, A0A0E0KPN9, A0A0E0M3I8, A0A0E0M4S3
Mixed, incl. Protein phosphatase inhibitor 2 (IPP-2), and Protein phosphatase type 1 complex: A0A0E0JXP3, A0A0E0KNR1, A0A0E0L0P5, A0A0E0M729, A0A0E0M7B1, A0A0E0MPN7
S-adenosyl-L-methionine transport, and CidB/LrgB family: A0A0E0JJG2, A0A0E0KUS5, A0A0E0L1J5, A0A0E0LJG6, A0A0E0MMZ0
Mixed, incl. Double-stranded RNA binding, and Ubiquitin carboxyl-terminal hydrolase: A0A0E0JGM6, A0A0E0JWW4, A0A0E0JYZ0, A0A0E0KCP0, A0A0E0KKJ9, A0A0E0KQX7, A0A0E0KX00, A0A0E0L039, A0A0E0LAG5, A0A0E0LE42, A0A0E0LVC4, A0A0E0LX47, A0A0E0LX53, A0A0E0LX55, A0A0E0LX62, A0A0E0M1C7, A0A0E0M1E2, A0A0E0M6K8, A0A0E0M904
Ubiquitin carboxyl-terminal hydrolase, and SUMOylation of transcription cofactors: A0A0E0JWW4, A0A0E0KCP0, A0A0E0KKJ9, A0A0E0LAG5, A0A0E0LX47, A0A0E0LX55
Mixed, incl. Zinc-finger of C2H2 type, and Adenosine to inosine editing: A0A0E0JGM6, A0A0E0KQX7, A0A0E0KX00, A0A0E0L039, A0A0E0M6K8
S-type anion channel, and Alternative NADH dehydrogenase: A0A0E0JFV1, A0A0E0JGC2, A0A0E0JJ61, A0A0E0JLC3, A0A0E0JQJ6, A0A0E0JUD8, A0A0E0JYV9, A0A0E0KWJ3, A0A0E0KZV7, A0A0E0L0D6, A0A0E0L152, A0A0E0L462, A0A0E0LHU5, A0A0E0LR40, A0A0E0MIF9
Alternative NADH dehydrogenase, and Oxidative phosphorylation uncoupler activity: A0A0E0JJ61, A0A0E0JLC3, A0A0E0JQJ6, A0A0E0JUD8, A0A0E0KWJ3, A0A0E0L152, A0A0E0LR40, A0A0E0MIF9
S-type anion channel, and Drought induced 19 protein (Di19), zinc-binding: A0A0E0JFV1, A0A0E0JGC2, A0A0E0JYV9, A0A0E0KZV7, A0A0E0L0D6, A0A0E0L462, A0A0E0LHU5
Pollen allergen Ole e 1 family, and A20-like zinc finger: A0A0E0JWT1, A0A0E0K396, A0A0E0KQ08, A0A0E0KZW1, A0A0E0LAG0, A0A0E0LCL7, A0A0E0LDH1, A0A0E0LR22, A0A0E0M714, A0A0E0MHE5
Pollen allergen Ole e 1 family, and A20-like zinc finger: A0A0E0JWT1, A0A0E0KQ08, A0A0E0KZW1, A0A0E0LCL7, A0A0E0LDH1
Homeobox, and Response to flooding: A0A0E0JLP4, A0A0E0JR12, A0A0E0JT03, A0A0E0JVJ7, A0A0E0JWG4, A0A0E0JXK1, A0A0E0K1C4, A0A0E0K845, A0A0E0K848, A0A0E0K974, A0A0E0K9C4, A0A0E0K9V4, A0A0E0KA38, A0A0E0KAW7, A0A0E0KCY8, A0A0E0KDI5, A0A0E0KHB8, A0A0E0KHC0, A0A0E0KHF8, A0A0E0KHG0, A0A0E0KI71, A0A0E0KII0, A0A0E0KII2, A0A0E0KJJ5, A0A0E0KTJ1, A0A0E0KY08, A0A0E0L3A4, A0A0E0L3A6, A0A0E0L6V6, A0A0E0L7K3, A0A0E0L7K4, A0A0E0LCP5, A0A0E0LDZ5, A0A0E0LGY2, A0A0E0LJU9, A0A0E0LJV7, A0A0E0LTE4, A0A0E0LUX6, A0A0E0LVQ0, A0A0E0LVU7, A0A0E0LW16, A0A0E0LY32, A0A0E0M0N7, A0A0E0M1V1, A0A0E0M2A0, A0A0E0M2B7, A0A0E0M356, A0A0E0M3Q2, A0A0E0M4X8, A0A0E0M741, A0A0E0M7H5, A0A0E0MA48, A0A0E0MAR3, A0A0E0MCQ3, A0A0E0MJW9, A0A0E0MNB0, A0A0E0MQ15, C20ox2
Homeobox: A0A0E0JLP4, A0A0E0JR12, A0A0E0JVJ7, A0A0E0JWG4, A0A0E0JXK1, A0A0E0K1C4, A0A0E0K845, A0A0E0K848, A0A0E0K974, A0A0E0K9C4, A0A0E0K9V4, A0A0E0KA38, A0A0E0KAW7, A0A0E0KDI5, A0A0E0KHB8, A0A0E0KHC0, A0A0E0KHF8, A0A0E0KHG0, A0A0E0KI71, A0A0E0KII0, A0A0E0KII2, A0A0E0KJJ5, A0A0E0KTJ1, A0A0E0KY08, A0A0E0L3A4, A0A0E0L6V6, A0A0E0L7K3, A0A0E0L7K4, A0A0E0LCP5, A0A0E0LDZ5, A0A0E0LGY2, A0A0E0LJU9, A0A0E0LJV7, A0A0E0LTE4, A0A0E0LUX6, A0A0E0LVQ0, A0A0E0LVU7, A0A0E0LW16, A0A0E0M1V1, A0A0E0M2A0, A0A0E0M2B7, A0A0E0M3Q2, A0A0E0M4X8, A0A0E0M741, A0A0E0M7H5, A0A0E0MA48, A0A0E0MAR3, A0A0E0MCQ3, A0A0E0MJW9, C20ox2
Homeobox KN domain, and Leucine zipper, homeobox-associated: A0A0E0JLP4, A0A0E0JR12, A0A0E0JVJ7, A0A0E0JWG4, A0A0E0JXK1, A0A0E0K1C4, A0A0E0K845, A0A0E0K848, A0A0E0K974, A0A0E0K9C4, A0A0E0K9V4, A0A0E0KA38, A0A0E0KAW7, A0A0E0KHB8, A0A0E0KHC0, A0A0E0KHF8, A0A0E0KHG0, A0A0E0KI71, A0A0E0KII0, A0A0E0KII2, A0A0E0KJJ5, A0A0E0KTJ1, A0A0E0KY08, A0A0E0L3A4, A0A0E0L6V6, A0A0E0L7K3, A0A0E0L7K4, A0A0E0LCP5, A0A0E0LDZ5, A0A0E0LJU9, A0A0E0LJV7, A0A0E0LTE4, A0A0E0LUX6, A0A0E0LVQ0, A0A0E0LVU7, A0A0E0M1V1, A0A0E0M2A0, A0A0E0M3Q2, A0A0E0M4X8, A0A0E0M7H5, A0A0E0MA48, A0A0E0MAR3, A0A0E0MCQ3, A0A0E0MJW9
Homeobox KN domain, and Leucine zipper, homeobox-associated: A0A0E0JR12, A0A0E0JVJ7, A0A0E0JWG4, A0A0E0JXK1, A0A0E0K1C4, A0A0E0K845, A0A0E0K848, A0A0E0K974, A0A0E0K9C4, A0A0E0K9V4, A0A0E0KAW7, A0A0E0KHB8, A0A0E0KHC0, A0A0E0KHG0, A0A0E0KII0, A0A0E0KII2, A0A0E0KJJ5, A0A0E0KTJ1, A0A0E0KY08, A0A0E0L3A4, A0A0E0L6V6, A0A0E0L7K3, A0A0E0L7K4, A0A0E0LCP5, A0A0E0LDZ5, A0A0E0LJU9, A0A0E0LJV7, A0A0E0LTE4, A0A0E0LUX6, A0A0E0LVQ0, A0A0E0LVU7, A0A0E0M1V1, A0A0E0M3Q2, A0A0E0M4X8, A0A0E0M7H5, A0A0E0MA48, A0A0E0MAR3, A0A0E0MCQ3, A0A0E0MJW9
Homeobox KN domain, and Homeobox associated leucin zipper: A0A0E0JR12, A0A0E0JWG4, A0A0E0JXK1, A0A0E0K1C4, A0A0E0K845, A0A0E0K848, A0A0E0K974, A0A0E0K9C4, A0A0E0K9V4, A0A0E0KAW7, A0A0E0KHB8, A0A0E0KHC0, A0A0E0KHG0, A0A0E0KII0, A0A0E0KII2, A0A0E0KJJ5, A0A0E0KTJ1, A0A0E0KY08, A0A0E0L3A4, A0A0E0L6V6, A0A0E0L7K3, A0A0E0LCP5, A0A0E0LDZ5, A0A0E0LJU9, A0A0E0LJV7, A0A0E0LTE4, A0A0E0LVQ0, A0A0E0LVU7, A0A0E0M1V1, A0A0E0M4X8, A0A0E0MA48, A0A0E0MAR3, A0A0E0MCQ3, A0A0E0MJW9
Homeobox KN domain, and Homeobox-leucine zipper protein, class I, plant: A0A0E0JR12, A0A0E0JWG4, A0A0E0K845, A0A0E0K848, A0A0E0K974, A0A0E0K9C4, A0A0E0K9V4, A0A0E0KHB8, A0A0E0KHC0, A0A0E0KHG0, A0A0E0KII0, A0A0E0KII2, A0A0E0KJJ5, A0A0E0KY08, A0A0E0L3A4, A0A0E0L6V6, A0A0E0L7K3, A0A0E0LDZ5, A0A0E0LJU9, A0A0E0LJV7, A0A0E0LTE4, A0A0E0MA48, A0A0E0MCQ3, A0A0E0MJW9
Homeobox KN domain: A0A0E0JR12, A0A0E0JWG4, A0A0E0K845, A0A0E0K848, A0A0E0K974, A0A0E0K9C4, A0A0E0K9V4, A0A0E0KHB8, A0A0E0KHC0, A0A0E0KII0, A0A0E0KII2, A0A0E0KJJ5, A0A0E0L3A4, A0A0E0L6V6, A0A0E0LDZ5, A0A0E0LJU9, A0A0E0LTE4, A0A0E0MCQ3, A0A0E0MJW9
Homeobox KN domain: A0A0E0JR12, A0A0E0K845, A0A0E0K848, A0A0E0K974, A0A0E0K9C4, A0A0E0KHB8, A0A0E0KHC0, A0A0E0KII0, A0A0E0KII2, A0A0E0L3A4, A0A0E0LDZ5, A0A0E0LJU9, A0A0E0MJW9
Homeobox KN domain: A0A0E0K848, A0A0E0K974, A0A0E0KII2, A0A0E0LDZ5, A0A0E0LJU9
The MEINOX region is comprised of two domains, KNOX1 and KNOX2. KNOX1 plays a role in suppressing target gene expression. KNOX2, essential for function, is thought to be necessary for homo-dimerisation PUBMED:11549765., and Floral whorl morphogenesis: A0A0E0K845, A0A0E0K9C4, A0A0E0KHB8, A0A0E0KHC0, A0A0E0L3A4, A0A0E0MJW9
Homeobox associated leucin zipper: A0A0E0K1C4, A0A0E0KAW7, A0A0E0KTJ1, A0A0E0LCP5, A0A0E0LVQ0, A0A0E0M4X8, A0A0E0MAR3
